# Pyrimidine metabolism - Algimonas porphyrae
KEGG pathway apop00240
Organism: Algimonas porphyrae (Prokaryotes > Bacteria > Alphaproteobacteria > Algimonas)
Derived from the reference map by orthology, which does not show that the pathway is active here.
Only part of this genome's gene assignments is listed here.
Class: Metabolism > Nucleotide metabolism

[Pyrimidine deoxyribonucleotide biosynthesis, UDP => dTTP (module M00938, complete in this genome)]
(1) UDP => dUDP. Reaction R02018.
(2) dUDP <=> dUTP. ATP + dUDP <=> ADP + dUTP (R02331, EC 2.7.4.6). Catalysed by nucleoside-diphosphate kinase: ndk (AB6B39_13805).
(3) dUTP => dUMP. dUTP + H2O <=> dUMP + Diphosphate (R02100, EC 3.6.1.23). Catalysed by dUTP diphosphatase: dut (AB6B39_11960).
(4) dUMP => dTMP. Reaction R02101 or R06613.
(5) dTMP => dTDP. ATP + dTMP <=> ADP + dTDP (R02094, EC 2.7.4.9). Catalysed by dTMP kinase: tmk (AB6B39_09455).
(6) dTDP <=> dTTP. ATP + dTDP <=> ADP + dTTP (R02093, EC 2.7.4.6). Catalysed by nucleoside-diphosphate kinase: ndk.

[Pyrimidine ribonucleotide biosynthesis, UMP => UDP/UTP,CDP/CTP (module M00052, partly present)]
(1) UMP <=> UDP. ATP + UMP <=> ADP + UDP (R00158, EC 2.7.4.22). Catalysed by uridylate kinase: pyrH (AB6B39_10240).
(2) UDP <=> UTP. ATP + UDP <=> ADP + UTP (R00156, EC 2.7.4.6). Catalysed by nucleoside-diphosphate kinase: ndk.
(3) UTP => CTP. Reaction R00571 or R00573.
(4) CTP <=> CDP. ATP + CDP <=> ADP + CTP (R00570, EC 2.7.4.6). Catalysed by nucleoside-diphosphate kinase: ndk.

[Further reactions]
- L-Glutamine => Carbamoyl phosphate. 2 ATP + L-Glutamine + HCO3- + H2O <=> 2 ADP + Orthophosphate + L-Glutamate + Carbamoyl phosphate (R00575, EC 6.3.5.5). Catalysed by carbamoyl-phosphate synthase large subunit: carB (AB6B39_14630); carbamoyl-phosphate synthase small subunit: carA (AB6B39_13570).
- Orotate + 5-Phospho-alpha-D-ribose 1-diphosphate <=> Orotidine 5'-phosphate. Orotidine 5'-phosphate + Diphosphate <=> Orotate + 5-Phospho-alpha-D-ribose 1-diphosphate (R01870, EC 2.4.2.10). Catalysed by orotate phosphoribosyltransferase: pyrE (AB6B39_11445).
- Orotidine 5'-phosphate => UMP. Orotidine 5'-phosphate <=> UMP + CO2 (R00965, EC 4.1.1.23). Catalysed by orotidine-5'-phosphate decarboxylase: pyrF (AB6B39_00650).
- UMP => Uridine. UMP + H2O <=> Uridine + Orthophosphate (R00963, EC 3.1.3.5). Catalysed by 5'/3'-nucleotidase: surE (AB6B39_10910).
- dUMP => dUDP. ATP + dUMP <=> ADP + dUDP (R02098, EC 2.7.4.9). Catalysed by dTMP kinase: tmk.
- dUMP => Deoxyuridine. dUMP + H2O <=> Deoxyuridine + Orthophosphate (R02102, EC 3.1.3.5). Catalysed by 5'/3'-nucleotidase: surE.
- dTMP => Thymidine. dTMP + H2O <=> Thymidine + Orthophosphate (R01569, EC 3.1.3.5). Catalysed by 5'/3'-nucleotidase: surE.
- dTTP => dTMP. dTTP + H2O <=> dTMP + Diphosphate (R11323, EC 3.6.1.9). Catalysed by nucleoside triphosphate diphosphatase: mazG (AB6B39_08010).
- UTP => UMP. UTP + H2O <=> UMP + Diphosphate (R00662, EC 3.6.1.9). Catalysed by nucleoside triphosphate diphosphatase: mazG.
- CTP => CMP. CTP + H2O <=> CMP + Diphosphate (R00515, EC 3.6.1.9). Catalysed by nucleoside triphosphate diphosphatase: mazG.
- CMP => Cytidine. CMP + H2O <=> Cytidine + Orthophosphate (R00511, EC 3.1.3.5). Catalysed by 5'/3'-nucleotidase: surE.
- CMP <=> CDP. ATP + CMP <=> ADP + CDP (R00512, EC 2.7.4.25). Catalysed by CMP/dCMP kinase: cmk (AB6B39_05925).
- dCDP <=> dCTP. ATP + dCDP <=> ADP + dCTP (R02326, EC 2.7.4.6). Catalysed by nucleoside-diphosphate kinase: ndk.
- dCMP => Deoxycytidine. dCMP + H2O <=> Deoxycytidine + Orthophosphate (R01664, EC 3.1.3.5). Catalysed by 5'/3'-nucleotidase: surE.
- dCMP <=> dCDP. ATP + dCMP <=> ADP + dCDP (R01665, EC 2.7.4.25). Catalysed by CMP/dCMP kinase: cmk.
- 2'-Deoxy-5-hydroxymethylcytidine-5'-diphosphate => 2'-Deoxy-5-hydroxymethylcytidine-5'-triphosphate. 2'-Deoxy-5-hydroxymethylcytidine-5'-diphosphate + ATP <=> 2'-Deoxy-5-hydroxymethylcytidine-5'-triphosphate + ADP (R00139, EC 2.7.4.6). Catalysed by nucleoside-diphosphate kinase: ndk.
- 3'-UMP => Uridine. 3'-UMP + H2O <=> Uridine + Orthophosphate (R01877, EC 3.1.3.6). Catalysed by 5'/3'-nucleotidase: surE.
- 3'-CMP => Cytidine. 3'-CMP + H2O <=> Cytidine + Orthophosphate (R02370, EC 3.1.3.6). Catalysed by 5'/3'-nucleotidase: surE.

[Modules complete in this genome]
- Pyrimidine deoxyribonucleotide biosynthesis, UDP => dTTP (M00938)
